Protein homeostasis > ubiquitin-proteasome system > membrane-associated protein degradation > ER-associated protein degradation (ERAD) > substrate extraction
Glycine max, MapMan bin assignment (MapMan store resource 533)

Identifier: 19.2.4.2.2
Parent bin: Protein homeostasis > ubiquitin-proteasome system > membrane-associated protein degradation > ER-associated protein degradation (ERAD)
Child terms with annotated genes: Protein homeostasis > ubiquitin-proteasome system > membrane-associated protein degradation > ER-associated protein degradation (ERAD) > substrate extraction > substrate-to-CDC48 bridging factor (PUX1) (2); Protein homeostasis > ubiquitin-proteasome system > membrane-associated protein degradation > ER-associated protein degradation (ERAD) > substrate extraction > membrane protein retrotranslocase (DFM1) (6)

Protein homeostasis > ubiquitin-proteasome system > membrane-associated protein degradation > ER-associated protein degradation (ERAD) > substrate extraction > substrate-to-CDC48 bridging factor (PUX1) (2):
- LOC100792947 (tether containing UBX domain for GLUT4-like)
- LOC100818386 (plant UBX domain-containing protein 1)

Protein homeostasis > ubiquitin-proteasome system > membrane-associated protein degradation > ER-associated protein degradation (ERAD) > substrate extraction > membrane protein retrotranslocase (DFM1) (6):
LOC100785303, LOC100780491, LOC100791885, LOC100783754, LOC100802618, LOC100801156
